EMBL GEMs Nitratifractor salsuginis DSM 16511: Pentose phosphate pathway
Organism: Nitratifractor salsuginis DSM 16511
7 reactions and 6 genes.
The model file names no subsystems; reactions are grouped by the subsystem or pathway that their identifiers have in BiGG, VMH, KEGG or MetaCyc, so a group may be only a fragment of its pathway.

1. Ribose-5-phosphate isomerase, EC 5.3.1.6
   Alpha-D-Ribose 5-phosphate <=> D-Ribulose 5-phosphate  (cytosol)
   Genes: WP_013554067.1

2. Ribulose 5-phosphate 3-epimerase, EC 5.1.3.1
   D-Ribulose 5-phosphate <=> D-Xylulose 5-phosphate  (cytosol)
   Genes: WP_013553120.1

3. Transketolase, EC 2.2.1.1
   Alpha-D-Ribose 5-phosphate + D-Xylulose 5-phosphate <=> Glyceraldehyde 3-phosphate + Sedoheptulose 7-phosphate  (cytosol)
   Genes: WP_013554880.1

4. Transaldolase, EC 2.2.1.2
   Glyceraldehyde 3-phosphate + Sedoheptulose 7-phosphate <=> D-Erythrose 4-phosphate + D-Fructose 6-phosphate  (cytosol)
   Genes: WP_013553256.1

5. Sedoheptulose 1,7-bisphosphate D-glyceraldehyde-3-phosphate-lyase, EC 4.1.2.13
   Sedoheptulose 1,7-bisphosphate <=> Dihydroxyacetone phosphate + D-Erythrose 4-phosphate  (cytosol)
   Genes: WP_013554306.1

6. Transketolase, EC 2.2.1.1
   D-Erythrose 4-phosphate + D-Xylulose 5-phosphate <=> D-Fructose 6-phosphate + Glyceraldehyde 3-phosphate  (cytosol)
   Genes: WP_013554880.1

7. Phosphofructokinase (s7p), EC 2.7.1.11
   ATP + Sedoheptulose 7-phosphate => ADP + H+ + Sedoheptulose 1,7-bisphosphate  (cytosol)
   Genes: WP_013553961.1